# Protein modification > lipidation > glycophosphatidylinositol (GPI) anchor addition > GPI pre-assembly > mannosyltransferase-I complex

Organism: Amborella trichopoda
Source: MapMan bin assignment (PLAZA 5.0)

Protein modification > lipidation > glycophosphatidylinositol (GPI) anchor addition > GPI pre-assembly > mannosyltransferase-I complex > alpha-1,4-mannosyltransferase component PIG-M (1):
- ATR0165G018

Protein modification > lipidation > glycophosphatidylinositol (GPI) anchor addition > GPI pre-assembly > mannosyltransferase-I complex > stabilizing component PIG-X (1):
- ATR0580G166

Identifier: 18.3.4.1.3
Parent bin: Protein modification > lipidation > glycophosphatidylinositol (GPI) anchor addition > GPI pre-assembly
Child terms with annotated genes: Protein modification > lipidation > glycophosphatidylinositol (GPI) anchor addition > GPI pre-assembly > mannosyltransferase-I complex > alpha-1,4-mannosyltransferase component PIG-M (1); Protein modification > lipidation > glycophosphatidylinositol (GPI) anchor addition > GPI pre-assembly > mannosyltransferase-I complex > stabilizing component PIG-X (1)
